KBase model GCF_000265525.1: Fatty Acid Degradation
Organism: Thermococcus cleftensis
4 reactions.
The model file names no subsystems; reactions are grouped by the subsystem or pathway that their identifiers have in BiGG, VMH, KEGG or MetaCyc, so a group may be only a fragment of its pathway.

1. Fatty acid oxidation (double bond on odd num. carbon), peroxisomal (rxn09467_c0)
   8 NADH + 9 Acetyl-CoA + 7 H2O2 + 9 H+ -> 8 H2O + 8 NAD + 7 O2 + 8 CoA + Octadecenoyl-CoA  (cytosol)

2. Acetyl-CoA:acetyl-CoA C-acetyltransferase (rxn00178_c0), EC 2.3.1.9
   2 Acetyl-CoA -> CoA + Acetoacetyl-CoA  (cytosol)

3. Fatty acid oxidation (double bond on odd num. carbon), peroxisomal (rxn09469_c0)
   7 NADH + 8 Acetyl-CoA + 6 H2O2 + 8 H+ -> 7 H2O + 7 NAD + 6 O2 + 7 CoA + Hexadecenoyl-CoA  (cytosol)

4. Fatty acid oxidation (double bond on odd num. carbon), peroxisomal (rxn09471_c0)
   6 NADH + 7 Acetyl-CoA + 5 H2O2 + 7 H+ -> 6 H2O + 6 NAD + 5 O2 + 6 CoA + Tetradecenoyl-CoA  (cytosol)